# Solute transport > carrier-mediated transport > MFS superfamily > DHA-1 family > phosphate transporter (PHT5)

Organism: Citrus clementina
Source: MapMan bin assignment (PLAZA 5.0)

Genes assigned to this bin (2):
- LOC18048917 (SPX domain-containing membrane protein At4g22990)
- LOC18049972 (SPX domain-containing membrane protein At4g22990)

Identifier: 24.2.2.2.3
Parent bin: Solute transport > carrier-mediated transport > MFS superfamily > DHA-1 family
